# Protein homeostasis > ubiquitin-proteasome system > N-degron pathways > Ac/N-degron pathway > Doa10 E3 ubiquitin ligase complex

Organism: Oryza sativa ssp. indica
Source: MapMan bin assignment (PLAZA 5.0)

Protein homeostasis > ubiquitin-proteasome system > N-degron pathways > Ac/N-degron pathway > Doa10 E3 ubiquitin ligase complex > E3 ubiquitin ligase component Doa10 (2):
- OsR498G0613033800.01
- OsR498G0815023200.01

Protein homeostasis > ubiquitin-proteasome system > N-degron pathways > Ac/N-degron pathway > Doa10 E3 ubiquitin ligase complex > E2 ubiquitin-conjugating component Ubc33/34 (1):
OsR498G0611762600.01

Identifier: 19.2.1.1.1
Parent bin: Protein homeostasis > ubiquitin-proteasome system > N-degron pathways > Ac/N-degron pathway
Child terms with annotated genes: Protein homeostasis > ubiquitin-proteasome system > N-degron pathways > Ac/N-degron pathway > Doa10 E3 ubiquitin ligase complex > E3 ubiquitin ligase component Doa10 (2); Protein homeostasis > ubiquitin-proteasome system > N-degron pathways > Ac/N-degron pathway > Doa10 E3 ubiquitin ligase complex > E2 ubiquitin-conjugating component Ubc33/34 (1)
